Organism: Helianthus annuus
Source: MapMan bin assignment (PLAZA 5.0)

Genes assigned to this bin (4):
HanXRQChr03g0071301, HanXRQChr03g0089781, HanXRQChr13g0418241, HanXRQChr16g0509271

MapMan bin: Protein homeostasis > proteolysis > serine-type peptidase activities > chloroplast Clp-type protease complex > non-proteolytic core component ClpR
Identifier: 19.4.2.9.2
Parent bin: Protein homeostasis > proteolysis > serine-type peptidase activities > chloroplast Clp-type protease complex
